Solute carrier family 2, facilitated glucose transporter member 1 (SLC2A1, UniProt Q0VCX8)

Organism: Bos taurus

Function
Facilitative glucose transporter. This isoform may be responsible for constitutive or basal glucose uptake. Has a very broad substrate specificity; can transport a wide range of aldoses including both pentoses and hexoses (By similarity).

Transport
D-Glucose: Cytosol => Golgi Apparatus; transporter in Golgi Apparatus Membrane